Organism: Dysgonomonas gadei ATCC BAA-286. Proteins placed by automatic annotation (unreviewed entries).

Sub-pathway: pyridoxal 5'-phosphate from pyridoxine 5'-phosphate
Step 1 of 1: pyridoxal 5'-phosphate synthase (EC 1.4.3.5). Genes: pdxH (HMPREF9455_01003, F5IVV3)
  pyridoxine 5'-phosphate + O2 = pyridoxal 5'-phosphate + H2O2 [RHEA:15149]
  pyridoxamine 5'-phosphate + O2 + H2O = pyridoxal 5'-phosphate + H2O2 + NH4(+) [RHEA:15817]

Pathway: pyridoxal 5'-phosphate salvage (cofactor metabolism) in Dysgonomonas gadei ATCC BAA-286.
